Organism: Acer truncatum
Source: MapMan bin assignment (PLAZA 5.0)

Genes assigned to this bin (2):
- Atru.chr13.1134
- Atru.chr8.1279

MapMan bin: Chromatin organisation > post-translational histone modification > histone lysine methylation > JmjC group histone demethylase activities > histone demethylase (JMJD6)
Identifier: 12.3.3.8.3
Parent bin: Chromatin organisation > post-translational histone modification > histone lysine methylation > JmjC group histone demethylase activities
